# Glycerophospholipid metabolism - Bombilactobacillus folatiphilus
KEGG pathway bfp00564
Organism: Bombilactobacillus folatiphilus (Prokaryotes > Bacteria > Bacilli > Bombilactobacillus)
Derived from the reference map by orthology, which does not show that the pathway is active here.
Only part of this genome's gene assignments is listed here.
Class: Metabolism > Lipid metabolism

## Reactions
  Phosphatidate => CDP-diacylglycerol. CTP + Phosphatidate <=> Diphosphate + CDP-diacylglycerol (R01799, EC 2.7.7.41). Catalysed by phosphatidate cytidylyltransferase: MOO45_05045.
  1,2-Diacyl-sn-glycerol => Phosphatidate. ATP + 1,2-Diacyl-sn-glycerol <=> ADP + Phosphatidate (R02240, EC 2.7.1.107). Catalysed by diacylglycerol kinase (ATP): MOO45_06380.
  sn-Glycerol 3-phosphate <=> Glycerone phosphate. sn-Glycerol 3-phosphate + NAD+ <=> Glycerone phosphate + NADH + H+ (R00842, EC 1.1.1.94). Catalysed by glycerol-3-phosphate dehydrogenase (NAD(P)+): MOO45_07375.
  1-Acyl-sn-glycerol 3-phosphate => Phosphatidate. Phosphatidate + CoA <=> 1-Acyl-sn-glycerol 3-phosphate + Acyl-CoA (R02241, EC 2.3.1.51). Catalysed by 1-acyl-sn-glycerol-3-phosphate acyltransferase: MOO45_05085.
  sn-Glycerol 3-phosphate <=> Glycerone phosphate. sn-Glycerol 3-phosphate + NADP+ <=> Glycerone phosphate + NADPH + H+ (R00844, EC 1.1.1.94). Catalysed by glycerol-3-phosphate dehydrogenase (NAD(P)+): MOO45_07375.
  sn-Glycerol 3-phosphate <=> Glycerone phosphate. sn-Glycerol 3-phosphate + Oxygen <=> Glycerone phosphate + Hydrogen peroxide (R00846, EC 1.1.3.21). Catalysed by alpha-glycerophosphate oxidase: glpO (MOO45_02465).
  sn-Glycerol 3-phosphate => 1-Acyl-sn-glycerol 3-phosphate. Acyl phosphate + sn-Glycerol 3-phosphate <=> 1-Acyl-sn-glycerol 3-phosphate + Orthophosphate (R12241, EC 2.3.1.275). Catalysed by acyl phosphate:glycerol-3-phosphate acyltransferase: plsY (MOO45_04505).
  CDP-diacylglycerol => Phosphatidylglycerophosphate. CDP-diacylglycerol + sn-Glycerol 3-phosphate <=> CMP + Phosphatidylglycerophosphate (R01801, EC 2.7.8.5). Catalysed by CDP-diacylglycerol---glycerol-3-phosphate 3-phosphatidyltransferase: pgsA (MOO45_05745).
  Phosphatidylglycerol => Cardiolipin. 2 Phosphatidylglycerol <=> Cardiolipin + Glycerol (R07390, EC 2.7.8.-). Catalysed by cardiolipin synthase A/B: cls (MOO45_00495).
